Organism: Loxodonta africana. Proteins placed by automatic annotation (unreviewed entries).

Sub-pathway: lanosterol from farnesyl diphosphate
Step 1 of 3: squalene synthase (EC 2.5.1.21). Genes: ENSLAFG00000007372.3 (G3UMU1)
  2 (2E,6E)-farnesyl diphosphate + NADPH + H(+) = squalene + 2 diphosphate + NADP(+) [RHEA:32295]
  2 (2E,6E)-farnesyl diphosphate + NADH + H(+) = squalene + 2 diphosphate + NAD(+) [RHEA:32299]
  2 (2E,6E)-farnesyl diphosphate = presqualene diphosphate + diphosphate [RHEA:22672]
  presqualene diphosphate + NADPH + H(+) = squalene + diphosphate + NADP(+) [RHEA:22232]
  presqualene diphosphate + NADH + H(+) = squalene + diphosphate + NAD(+) [RHEA:22228]
Step 1 of 3: squalene synthase (EC 2.5.1.21). Genes: ENSLAFG00000007372.3 (G3SZV9)
  2 (2E,6E)-farnesyl diphosphate + NADH + H(+) = squalene + 2 diphosphate + NAD(+) [RHEA:32299]
  2 (2E,6E)-farnesyl diphosphate + NADPH + H(+) = squalene + 2 diphosphate + NADP(+) [RHEA:32295]
  2 (2E,6E)-farnesyl diphosphate = presqualene diphosphate + diphosphate [RHEA:22672]
  presqualene diphosphate + NADH + H(+) = squalene + diphosphate + NAD(+) [RHEA:22228]
  presqualene diphosphate + NADPH + H(+) = squalene + diphosphate + NADP(+) [RHEA:22232]
Step 2 of 3: squalene monooxygenase (EC 1.14.14.17). Genes: ENSLAFG00000003760.2 (G3ST08)
  squalene + reduced [NADPH--hemoprotein reductase] + O2 = (S)-2,3-epoxysqualene + oxidized [NADPH--hemoprotein reductase] + H2O + H(+) [RHEA:25282]

Pathway: lanosterol biosynthesis (terpene metabolism) in Loxodonta africana.
